Organism: Desulfomarina profundi KT2, genome GCF_019703855.1 (Thermodesulfobacteriota); 12 of 12 orthologous groups of one pathway present.

- ModA, ABC-type molybdate transport system, periplasmic component (COG0725): LO777_RS15495 (WP_228854759.1, 203 aa)
- ModB, ABC-type molybdate transport system, permease component (COG4149): LO777_RS15490 (WP_228854758.1, 226 aa)
- ModC, ABC-type molybdate transport system, ATPase component (COG4148): LO777_RS15485 (WP_228854757.1, 242 aa)
- MoaA, GTP 3',8-cyclase MoaA (COG2896; EC 4.1.99.22): LO777_RS02860 (WP_228856056.1, 433 aa), LO777_RS07250 (WP_228856854.1, 344 aa)
- MoaC, Molybdenum cofactor biosynthesis enzyme MoaC (COG0315; EC 4.6.1.17): LO777_RS08350 (WP_228857053.1, 163 aa)
- MoaE, Molybdopterin synthase catalytic subunit MoaE (COG0314; EC 2.8.1.12): LO777_RS02815 (WP_228856048.1, 123 aa)
- MoaD, Molybdopterin synthase sulfur carrier subunit MoaD (COG1977; EC 2.8.1.12): LO777_RS04900 (WP_228856427.1, 74 aa)
- MobA, Molybdopterin-guanine dinucleotide biosynthesis protein A (COG0746; EC 2.7.7.77): LO777_RS03025 (WP_228856088.1, 228 aa)
- MobB, Molybdopterin-guanine dinucleotide biosynthesis adapter protein (COG1763): LO777_RS01505 (WP_228855821.1, 221 aa)
- ThiF, Molybdopterin biosynthesis adenylyltransferase (COG0476; EC 2.7.7.80): LO777_RS17330 (WP_228855092.1, 180 aa), LO777_RS18995 (WP_228855390.1, 287 aa)
- MoeA, Molybdopterin Mo-transferase (COG0303; EC 2.10.1.1): LO777_RS00705 (WP_228855678.1, 401 aa), LO777_RS04910 (WP_268907512.1, 642 aa), LO777_RS04915 (WP_228856430.1, 313 aa), LO777_RS04920 (WP_228856431.1, 138 aa), LO777_RS07515 (WP_228856902.1, 311 aa)
- MoaB, Molybdopterin adenylyltransferase MoaB/MogA (COG0521; EC 2.7.7.75): LO777_RS07170 (WP_228856842.1, 169 aa)

Pathway or system: Molybdopterin biosynthesis.
